EMBL GEMs Paraglaciecola psychrophila 170: Pyruvate metabolism
Organism: Paraglaciecola psychrophila 170
10 reactions and 13 genes.
The model file names no subsystems; reactions are grouped by the subsystem or pathway that their identifiers have in BiGG, VMH, KEGG or MetaCyc, so a group may be only a fragment of its pathway.

- Acetate + ATP ⇌ Acetyl phosphate + ADP in the cytosol. Acetate kinase (EC 2.7.2.15), encoded by WP_007643541.1.
- Acetyl-CoA + Phosphate ⇌ Acetyl phosphate + Coenzyme A in the cytosol. Phosphotransacetylase (EC 2.3.1.8), encoded by WP_007643543.1.
- Acetate + ATP + Coenzyme A → Acetyl-CoA + AMP + Diphosphate in the cytosol. Acetyl-CoA synthetase (EC 6.2.1.1), encoded by WP_007637889.1.
- Acetaldehyde + Coenzyme A + Nicotinamide adenine dinucleotide ⇌ Acetyl-CoA + H+ + Nicotinamide adenine dinucleotide - reduced in the cytosol. Acetaldehyde dehydrogenase (acetylating) (EC 1.2.1.10), encoded by WP_007643756.1 or (WP_007636249.1 and WP_007636894.1).
- Acetol + H+ + Nicotinamide adenine dinucleotide phosphate - reduced → (S)-Propane-1,2-diol + Nicotinamide adenine dinucleotide phosphate in the cytosol. Aldose reductase (acetol), no gene assigned.
- L-Lactate ⇌ D-Lactate in the cytosol. Lactate racemase (EC 5.1.2.1), no gene assigned.
- ATP [cytosol] + H2O [cytosol] + Sodium [cytosol] → ADP [cytosol] + H+ [cytosol] + Phosphate [cytosol] + Sodium [extracellular space]. Sodium transport out via ABC system (EC 3.6.3.15, 3.6.3.7), encoded by WP_007643786.1 and WP_007643788.1.
- H+ + Oxaloacetate → CO2 + Pyruvate in the cytosol. Oxaloacetate decarboxylase (EC 4.1.1.3), encoded by WP_007639939.1.
- Acetaldehyde + H+ + Nicotinamide adenine dinucleotide - reduced → Ethanol + Nicotinamide adenine dinucleotide in the cytosol. Alcohol dehydrogenase  reverse rxn  acetaldehyde   ethanol (EC 1.1.1.71), encoded by WP_007636109.1 or WP_007636906.1.
- Ethanol + Nicotinamide adenine dinucleotide ⇌ Acetaldehyde + H+ + Nicotinamide adenine dinucleotide - reduced in the cytosol. Alcohol dehydrogenase (ethanol) (EC 1.1.1.71), encoded by WP_007634361.1 or WP_007636109.1 or WP_007636144.1 or WP_007636906.1 or WP_007643756.1.

Genes: WP_007643756.1, WP_007636249.1, WP_007636894.1, WP_007643541.1, WP_007637889.1, WP_007636109.1, WP_007636906.1, WP_007634361.1, WP_007636144.1, WP_007643786.1, WP_007643788.1, WP_007639939.1, WP_007643543.1